# Neuroactive ligand-receptor interaction - Haliotis rufescens (red abalone)
KEGG pathway hrf04080
Organism: Haliotis rufescens (red abalone) (Eukaryotes > Animals > other Protostomes > Mollusks)
Derived from the reference map by orthology, which does not show that the pathway is active here.
Class: Environmental Information Processing > Signaling molecules and interaction

[Interactions and regulation (reference wiring, genes placed by orthology)]
- Acetylcholine activates 124124098 [CHRM3]/124136774 [CHRM3]/124140490 [CHRMN].
- L-Adrenaline/L-Noradrenaline activates 124110656 [ADRA1A] group (124110656 [ADRA1A], 124134042 [ADRA1A], 124144248 [ADRA1D], 124110933 [ADRA2A], 124111690 [ADRA2A], 124113394 [ADRA2A], 124118056 [ADRA2A], 124127057 [ADRA2A], 124149183 [ADRA2A], 124149193 [ADRA2A], 124146680 [ADRA2B], 124147230 [ADRA2B], 124147625 [ADRA2B], 124149174 [ADRA2B], 124149584 [ADRA2B], 124134848 [ADRB2], 124113385 [ADRB3]).
- Dopamine activates 124113352 [DRD1]/124134206 [DRD5]/124113355 [DRD1N].
- 124142021 [AVP] activates 124132141 [AVPR1A] group (124132141 [AVPR1A], 124132142 [AVPR1A], 124132226 [AVPR1A], 124150086 [AVPR1A], 124150640 [AVPR1A]).
- Calcitonin activates 124120014 [CALCR]/124114692 [CALCRL].
- 124149532 [LYPD6] activates 124142701 [CHRNA2] group (124142701 [CHRNA2], 124134031 [CHRNA3], 124150437 [CHRNA3], 124152988 [CHRNA5], 124144177 [CHRNA6], 124144439 [CHRNA6], 124136946 [CHRNA7], 124142708 [CHRNA7], 124149899 [CHRNA7], 124149054 [CHRNB4], 124133300 [CHRND], 124143636 [CHRND], 124143641 [CHRND]).
- N-Acetylaspartylglutamate activates 124121740 [GRIN1]/124142194 [GRIN3A].
- 4-Aminobutanoate activates 124133680 [GABRB].
- Acetylcholine activates 124142701 [CHRNA2] group.
- Serotonin activates 124123522 [HTR1] group (124123522 [HTR1], 124148703 [HTR1], 124142501 [HTR2], 124138466 [HTR4], 124145661 [HTR4], 124118023 [HTR6], 124138501 [HTR7]).
- Histamine activates 124133074 [HRH1] group (124133074 [HRH1], 124117315 [HRH3], 124117326 [HRH3], 124147791 [HRH3]).
- ATP/UTP/ADP activates 124135187 [P2RX4].
- L-Glutamate activates 124146965 [GRIA2] group (124146965 [GRIA2], 124146967 [GRIA3], 124148537 [GRIK4], 124121740 [GRIN1], 124142194 [GRIN3A]).
- L-Aspartate activates 124146965 [GRIA2] group.
- L-Cysteate activates 124146965 [GRIA2] group.
- L-Homocysteic acid activates 124146965 [GRIA2] group.
- 124152816 [PYY] activates 124135258 [NPY5R]/124118066 [GPR83].
- Melatonin activates 124124709 [MTNR1A] group (124124709 [MTNR1A], 124140144 [MTNR1A], 124140446 [MTNR1A], 124148488 [MTNR1A], 124140180 [MTNR1B]).
- Glycine activates 124139621 [GLRA1] group (124139621 [GLRA1], 124141840 [GLRA1], 124136267 [GLRA2], 124140149 [GLRA2]).
- beta-Alanine activates 124139621 [GLRA1] group.
- Taurine activates 124139621 [GLRA1] group.
- Bombesin activates 124145167 [BRS3]/124149136 [BRS3].
- Morphine activates 124136805 [OPRL1].
- Endomorphin-1/Endomorphin-2 activates 124136805 [OPRL1].
- Prostaglandin E2 activates 124111257 [PTGER2]/124116749 [PTGER4]/124116750 [PTGER4].
- Porphyrin activates 124116637 [TSPO].
- Prostaglandin I2 activates 124110326 [PTGIR].
- L-Glutamate/L-Aspartate/L-Cysteate activates 124116628 [GRM1] group (124116628 [GRM1], 124122522 [GRM2], 124134084 [GRM3], 124112519 [GRM7], 124134075 [GRM8]).
- Triiodothyronine/Thyroxine activates 124121629 [THRB].
- Adenosine activates 124130863 [ADORA1] group (124130863 [ADORA1], 124134059 [ADORA2A], 124146453 [ADORA2A], 124145816 [ADORA2B]).
- 4-Aminobutanoate activates 124112389 [GABBR]/124113167 [GABBR]/124139862 [GABBR].
- Progesterone activates 124146971 [PGRMC1_2].
- Progesterone activates 124146971 [PGRMC1_2].

[Genes]
- 124122137: trypsin-2-like [K01312; EC 3.4.21.4]
- 124122149: transmembrane protease serine 9-like [K01312; EC 3.4.21.4]
- 124122150: trypsin-like [K01312; EC 3.4.21.4]
- 124122151: trypsin-like [K01312; EC 3.4.21.4]
- 124132569: trypsin-like isoform X1 [K01312; EC 3.4.21.4]
- 124152845: chymotrypsin-like serine proteinase [K01312; EC 3.4.21.4]
- 124117379: uncharacterized protein LOC124117379 isoform X1 [K01313; EC 3.4.21.5]
- 124124485: apolipoprotein(a)-like isoform X1 [K01315; EC 3.4.21.7]
- 124126589: uncharacterized protein LOC124126589 [K01315; EC 3.4.21.7]
- 124143266: uncharacterized protein LOC124143266 [K01315; EC 3.4.21.7]
- 124124098: muscarinic acetylcholine receptor M1-like [K04131]
- 124136774: muscarinic acetylcholine receptor M2-like [K04131]
- 124140490: adenosine receptor A1-like [K04134]
- 124110656: alpha-1A adrenergic receptor-like [K04135]
- 124134042: neuromedin-K receptor-like [K04135]
- 124144248: adrenergic receptor alpha-1D [K04137]
- 124110933: gastrin/cholecystokinin type B receptor-like isoform X1 [K04138]
- 124111690: 5-hydroxytryptamine receptor 1D-like [K04138]
- 124113394: neuropeptide S receptor-like [K04138]
- 124118056: muscarinic acetylcholine receptor M3-like [K04138]
- 124127057: orexin receptor type 2-like [K04138]
- 124149183: octopamine receptor 2-like [K04138]
- 124149193: neuropeptide S receptor-like [K04138]
- 124146680: 5-hydroxytryptamine receptor 1A-like [K04139]
- 124147230: alpha-2Da adrenergic receptor-like [K04139]
- 124147625: G-protein coupled receptor 84-like [K04139]
- 124149174: uncharacterized protein LOC124149174 [K04139]
- 124149584: alpha-2B adrenergic receptor-like [K04139]
- 124134848: histamine H2 receptor-like [K04142]
- 124113385: adrenergic receptor beta-3 [K04143]
- 124113352: dopamine receptor D1 [K04144]
- 124113355: dopamine receptor D1-like [K04148]
- 124133074: histamine receptor H1 [K04149]
- 124117315: histamine H3 receptor-like [K04151]
- 124117326: histamine H3 receptor-like [K04151]
- 124147791: muscarinic acetylcholine receptor M3-like [K04151]
- 124123522: 5-hydroxytryptamine receptor 7-like [K04153]
- 124148703: 5-hydroxytryptamine receptor-like [K04153]
- 124142501: cholecystokinin receptor type A-like [K04157]
- 124138466: 5-hydroxytryptamine receptor 4-like [K04160]
- 124145661: 5-hydroxytryptamine receptor 4-like [K04160]
- 124118023: 5-hydroxytryptamine receptor 6 [K04162]
- 124138501: 5-hydroxytryptamine receptor 7 [K04163]
- 124148769: protein trapped in endoderm-1-like [K04166]
- 124145167: neuropeptide CCHamide-1 receptor-like [K04170]
- 124149136: neuropeptide CCHamide-1 receptor-like [K04170]
- 124145015: apelin receptor [K04174]
- 124131354: histamine H3 receptor-like [K04194]
- 124148725: cholecystokinin receptor-like [K04194]
- 124148735: cholecystokinin receptor-like [K04194]
- 124110881: melanocortin 2 receptor [K04200]
- 124135258: neuropeptide Y receptor type 5 [K04207]
- 124118066: G protein-coupled receptor 83 [K04210]
- 124136805: nociceptin receptor [K04216]
- 124134146: somatostatin receptor 1 [K04217]
- 124116213: somatostatin receptor 4 [K04220]
- 124137413: tachykinin-like peptides receptor 99D isoform X1 [K04224]
- 124132141: cephalotocin receptor 1-like [K04226]
- 124132142: cephalotocin receptor 1-like [K04226]
- 124132226: cephalotocin receptor 2-like [K04226]
- 124150086: neuromedin-U receptor 2-like [K04226]
- 124150640: nematocin receptor 2-like [K04226]
- 124139430: orexin receptor type 2-like [K04238]
- 124133168: QRFP-like peptide receptor [K04239]
- 124134575: orexin receptor type 2-like isoform X1 [K04239]
- 124137055: orexin receptor type 2-like [K04239]
- 124142184: orexin receptor type 2-like isoform X1 [K04239]
- 124148665: orexin receptor type 2-like [K04239]
- 124112566: probable G-protein coupled receptor 139 [K04240]
- 124148689: nematocin receptor 2-like [K04240]
- 124111929: thyrotropin receptor [K04249]
- 124111257: prostaglandin E receptor 2 [K04259]
- 124116749: prostaglandin E2 receptor EP4 subtype-like isoform X1 [K04261]
- 124116750: prostaglandin E2 receptor EP4 subtype-like [K04261]
- 124110326: prostacyclin receptor [K04263]
- 124130863: adenosine receptor A1 [K04265]
- 124134059: adenosine receptor A3-like isoform X1 [K04266]
- 124146453: adenosine receptor A3-like [K04266]
- 124145816: dopamine receptor 2-like [K04267]
- 124112554: adipokinetic hormone/corazonin-related peptide receptor variant I-like [K04280]
- 124136696: gonadotropin-releasing hormone receptor-like isoform X1 [K04280]
- 124149486: adipokinetic hormone/corazonin-related peptide receptor variant I-like isoform X1 [K04280]
- 124124709: melatonin receptor type 1A-like [K04285]
- 124140144: melatonin receptor type 1A-like [K04285]
- 124140446: melatonin receptor type 1B-A-like [K04285]
- 124148488: melatonin receptor type 1B-A-like [K04285]
- 124140180: melatonin receptor type 1B-like [K04286]
- 124131696: relaxin family peptide receptor 1 [K04306]
- 124120014: calcitonin gene-related peptide type 1 receptor-like isoform X1 [K04576]
- 124114692: calcitonin receptor-like [K04577]
- 124135097: corticotropin releasing hormone receptor 2 [K04579]
- 124139727: PDF receptor-like [K04585]
- 124140436: parathyroid hormone/parathyroid hormone-related peptide receptor-like isoform X1 [K04585]
- 124116628: metabotropic glutamate receptor 1 [K04603]
- 124122522: metabotropic glutamate receptor 2 [K04605]
- 124134084: metabotropic glutamate receptor 3 [K04606]
- 124112519: metabotropic glutamate receptor 7 [K04609]
- 124134075: metabotropic glutamate receptor 8 [K04610]
- 124112389: gamma-aminobutyric acid type B receptor subunit 1-like [K04615]
- 124113167: gamma-aminobutyric acid type B receptor subunit 1-like [K04615]
- 124139862: gamma-aminobutyric acid type B receptor subunit 2-like [K04615]
- 124142701: nicotinic acetylcholine receptor alpha-2 [K04804]
- 124134031: neuronal acetylcholine receptor subunit alpha-3-like [K04805]
- 124150437: neuronal acetylcholine receptor subunit alpha-6-like [K04805]
- 124152988: neuronal acetylcholine receptor subunit alpha-5-like [K04807]
- 124144177: neuronal acetylcholine receptor subunit beta-3-like isoform X1 [K04808]
- 124144439: neuronal acetylcholine receptor subunit alpha-6-like [K04808]
- 124136946: cys-loop ligand-gated ion channel-like isoform X1 [K04809]
- 124142708: neuronal acetylcholine receptor subunit alpha-10-like [K04809]
- 124149899: neuronal acetylcholine receptor subunit alpha-7-like [K04809]
- 124149054: neuronal acetylcholine receptor subunit beta-4-like isoform X1 [K04815]
- 124133300: acetylcholine receptor subunit delta-like [K04816]
- 124143636: acetylcholine receptor subunit delta-like [K04816]
- 124143641: acetylcholine receptor subunit delta-like [K04816]
- 124133680: gamma-aminobutyric acid receptor subunit beta [K05181]
- 124139621: glycine receptor subunit alpha-1-like isoform X1 [K05193]
- 124141840: glycine receptor subunit alpha-2-like isoform X1 [K05193]
- 124136267: glycine receptor subunit alpha-2-like [K05194]
- 124140149: glycine receptor subunit alpha-2-like [K05194]
- 124146965: glutamate receptor-like [K05198]
- 124146967: glutamate receptor 2-like isoform X1 [K05199]
- 124148537: glutamate receptor, ionotropic kainate 4 [K05204]
- 124121740: glutamate receptor ionotropic, NMDA 1 [K05208]
- 124142194: glutamate receptor ionotropic, NMDA 3A-like isoform X1 [K05213]
- 124135187: P2X purinoceptor 4 [K05218]
- 124152816: peptide YY [K05233]
- 124142021: arginine vasopressin [K05242]
- 124116637: translocator protein-like [K05770]
- 124134206: dopamine receptor D5 [K05840]
- 124121629: thyroid hormone receptor beta [K08362]
- 124130090: galanin receptor 2a-like [K08374]
- 124152049: orexin receptor type 2-like [K08374]
- 124146747: uncharacterized protein LOC124146747 [K08375]
- 124149182: neuropeptide S receptor-like [K08376]
- 124152236: melanopsin-like [K08376]
- 124149459: neuropeptides B/W receptor 2 [K08377]
- 124121062: QRFP-like peptide receptor [K08378]
- 124146971: membrane-associated progesterone receptor component 1-like [K17278]
- 124149532: Ly-6/uPAR domain-containing protein 6 [K25367]
- 124112914: opioid growth factor receptor [K27951]
